One subsystem of Gut microbiome atlas model msp_0067, a genome-scale metabolic model of Prevotella sp. 109 & CAG:255 (metagenomic species pangenome msp_0067): 5 reactions.
The model file names no subsystems; reactions are grouped by the subsystem or pathway that their identifiers have in BiGG, VMH, KEGG or MetaCyc, so a group may be only a fragment of its pathway.

1. 2-hydroxymuconic semi-aldehyde, EC 3.7.1.9
   H2O + 2-Hydroxymuconic semialdehyde → Formate + H+ + Oxopent-4-enoate  (cytosol)

2. 4-Carboxymuconolactone carboxy-lyase, EC 4.1.1.44
   H+ + 4-Carboxymuconolactone ⇌ CO2 + 3-oxoadipate-enol-lactone  (cytosol)

3. 4-Carboxymethylbut-3-en-4-olide enol-lactonohydrolase, EC 3.1.1.24
   H2O + 3-oxoadipate-enol-lactone → H+ + 3-Oxoadipate  (cytosol)

4. 2-Hydroxy-4-oxobutane-1,2,4-tricarboxylate 2,3-hydro-lyase, EC 4.2.1.83
   4-Carboxy-4-hydroxy-2-oxoadipate ⇌ H2O + 4-Oxalomesaconate  (cytosol)

5. rxn03864, EC 1.1.1.-
   NADH + H+ + 2-Oxocyclohexane-1-carbonyl-CoA → NAD + 2-Hydroxycyclohexane-1-carboxyl-CoA  (cytosol)

Subsystem: Benzoate degradation